Glycine cleavage in Geovibrio thiophilus DSM 11263

Genome GCF_004087915.1 (Deferribacterota); 1 of 5 orthologous groups present.

- Lpd, Dihydrolipoyl dehydrogenase (COG1249; EC 1.8.1.4): EP073_RS07555 (WP_128466547.1, 455 aa)
Not found in this genome: GcvP1 (COG0403), GcvP2 (COG1003), GcvT (COG0404), GcvH (COG0509)
